One subsystem of EMBL GEMs Carnobacterium jeotgali MS3, a genome-scale metabolic model of Carnobacterium jeotgali MS3: 9 reactions and 7 genes.
The model file names no subsystems; reactions are grouped by the subsystem or pathway that their identifiers have in BiGG, VMH, KEGG or MetaCyc, so a group may be only a fragment of its pathway.

reaction | equation | compartment | EC | gene rule | PMID
D-serine dehydrogenase | NADP+ + D-Serine <=> 2-Aminomalonate semialdehyde + H+ + NADPH | cytosol | - | - | -
L-serine dehydrogenase | NADP+ + L-Serine <=> 2-Aminomalonate semialdehyde + H+ + NADPH | cytosol | 1.1.1.276 | WP_081835442.1 | -
Glycine hydroxymethyltransferase, reversible | L-Serine + 5,6,7,8-Tetrahydrofolate <=> Glycine + H2O + 5,10-Methylenetetrahydrofolate | cytosol | 2.1.2.1 | WP_029276526.1 | -
Glycine C-acetyltransferase | Acetyl-CoA + Glycine <=> L-2-Amino-3-oxobutanoate + CoA | cytosol | 2.3.1.37 | - | -
Glycerate kinase | ATP + (R)-Glycerate => D-Glycerate 2-phosphate + ADP + H+ | cytosol | 2.7.1.31 | WP_029277035.1 | -
Phosphoglycerate dehydrogenase | 3-Phospho-D-glycerate + NAD+ => 3-Phosphohydroxypyruvate + H+ + NADH | cytosol | 1.1.1.95 | WP_035050517.1 | -
Phosphoserine transaminase | 3-Phosphohydroxypyruvate + L-Glutamate => 2-Oxoglutarate + O-Phospho-L-serine | cytosol | 2.6.1.52 | WP_029278409.1 | -
Sarcosine oxidase | H2O + O2 + Sarcosine => Formaldehyde + Glycine + Hydrogen peroxide | cytosol | 1.5.3.1 | WP_029277175.1 | -
D-serine deaminase | D-Serine => Ammonium + Pyruvate | cytosol | 4.3.1.18 | WP_007725272.1 | -

Genes: WP_029276526.1, WP_029277035.1, WP_081835442.1, WP_035050517.1, WP_029278409.1, WP_029277175.1, WP_007725272.1

Subsystem: Glycine and Serine Metabolism